MapMan bin: Cell cycle organisation > DNA replication > elongation > DNA polymerase alpha complex > replication fork tethering component POLA2
Species: Saccharum spontaneum
Database: MapMan bin assignment (PLAZA 5.0)
Identifier: 13.2.3.1.2
Parent bin: Cell cycle organisation > DNA replication > elongation > DNA polymerase alpha complex

Genes assigned to this bin (5):
- Sspon.07G0020910-1A
- Sspon.07G0020910-2C
- Sspon.08G0010700-1A
- Sspon.08G0010700-1P
- Sspon.08G0010700-2B
